Carbohydrate metabolism > oligosaccharide metabolism > stachyose synthase
Solanum tuberosum, MapMan bin assignment (PLAZA 5.0)

Identifier: 3.4.3
Parent bin: Carbohydrate metabolism > oligosaccharide metabolism

Genes assigned to this bin (1):
- LOC102595658 (stachyose synthase)
